Nitrotoluene degradation in Streptococcus vaginalis
Subsystem of 2748301.3 (emmamglass/ProbioticsAndWomensHealth), a genome-scale metabolic model of Streptococcus vaginalis. It holds 3 reactions and 1 gene.
The model file names no subsystems; reactions are grouped by the subsystem or pathway that their identifiers have in BiGG, VMH, KEGG or MetaCyc, so a group may be only a fragment of its pathway.
Identifiers like ccyn:CGC48_05255 are KEGG genes, often of other species, which seem to stand in for this genome's matching genes.

1. rxn07804, EC 1.-.-.-
   Trinitrotoluene + 2 NADPH + 2 H+ <=> 4-Hydroxylamino-2,6-dinitrotoluene + H2O + 2 NADP  (cytosol)
   Genes: ccyn:CGC48_05255

2. rxn07807, EC 1.-.-.-
   2 NADH + 2 H+ + Trinitrotoluene <=> H2O + 2 NAD + 4-Hydroxylamino-2,6-dinitrotoluene  (cytosol)
   Genes: ccyn:CGC48_05255

3. rxn07832, EC 1.-.-.-
   2 NADH + 2 H+ + Trinitrotoluene <=> 2-Hydroxylamino-4,6-dinitrotoluene + H2O + 2 NAD  (cytosol)
   Genes: ccyn:CGC48_05255